Secondary metabolism > terpenoids > terpene biosynthesis
Trifolium pratense, MapMan bin assignment (PLAZA 5.0)

Identifier: 9.1.4
Parent bin: Secondary metabolism > terpenoids
Child terms with annotated genes: Secondary metabolism > terpenoids > terpene biosynthesis > isopentenyl phosphate kinase (1); Secondary metabolism > terpenoids > terpene biosynthesis > mono-/sesquiterpene-/diterpene synthase (23); Secondary metabolism > terpenoids > terpene biosynthesis > triterpenoid synthase (13)

Secondary metabolism > terpenoids > terpene biosynthesis > isopentenyl phosphate kinase (1):
TPR.G19934

Secondary metabolism > terpenoids > terpene biosynthesis > mono-/sesquiterpene-/diterpene synthase (23):
TPR.G13910, TPR.G13924, TPR.G14153, TPR.G18072, TPR.G1814, TPR.G19043, TPR.G20252, TPR.G22607, TPR.G27461, TPR.G28437, TPR.G30796, TPR.G31649, TPR.G31790, TPR.G31791, TPR.G31795, TPR.G32525, TPR.G32635, TPR.G33797, TPR.G34383, TPR.G34932, TPR.G36721, TPR.G36779, TPR.G8343

Secondary metabolism > terpenoids > terpene biosynthesis > triterpenoid synthase (13):
- TPR.G19277
- TPR.G19297
- TPR.G21349
- TPR.G21361
- TPR.G2705
- TPR.G30821
- TPR.G32198
- TPR.G32853
- TPR.G32876
- TPR.G36518
- TPR.G36520
- TPR.G36550
- TPR.G38820
